Organism: Beta vulgaris subsp. vulgaris
Source: MapMan bin assignment (MapMan store resource 534)

Component MED4 (1):
bv7_158410_zsdr

Component MED9 (2):
bv4_091500_eukp, bv7_170690_czfe

Component MED10 (1):
bv5_104020_ujut

Component MED21 (1):
bv8_200500_awwg

Component MED31 (2):
bv5_104190_rxof bv9_206510_unri

MapMan bin: RNA biosynthesis > RNA polymerase II-dependent transcription > transcription co-activation > MEDIATOR complex > middle module
Identifier: 15.3.4.4.2
Parent bin: RNA biosynthesis > RNA polymerase II-dependent transcription > transcription co-activation > MEDIATOR complex
Child terms with annotated genes: RNA biosynthesis > RNA polymerase II-dependent transcription > transcription co-activation > MEDIATOR complex > middle module > component MED4 (1); RNA biosynthesis > RNA polymerase II-dependent transcription > transcription co-activation > MEDIATOR complex > middle module > component MED9 (2); RNA biosynthesis > RNA polymerase II-dependent transcription > transcription co-activation > MEDIATOR complex > middle module > component MED10 (1); RNA biosynthesis > RNA polymerase II-dependent transcription > transcription co-activation > MEDIATOR complex > middle module > component MED21 (1); RNA biosynthesis > RNA polymerase II-dependent transcription > transcription co-activation > MEDIATOR complex > middle module > component MED31 (2)
